Organism: Agromyces fucosus. Proteins placed by automatic annotation (unreviewed entries).

Member: glucose-1-phosphate adenylyltransferase (EC 2.7.7.27). Genes: glgC (ESP57_01700, A0A4Q2JQK7)
  alpha-D-glucose 1-phosphate + ATP + H(+) = ADP-alpha-D-glucose + diphosphate [RHEA:12120]
Other members. Genes: glgB (ESP57_03200, A0A4Q2JUK3)

Pathway: glycogen biosynthesis (glycan biosynthesis) in Agromyces fucosus.
